Isoleucine, leucine, valine biosynthesis in Melittangium boletus DSM 14713

Genome GCF_002305855.1 (Myxococcota); 10 of 11 orthologous groups present.

- IlvA, Threonine deaminase (COG1171; EC 4.3.1.19): MEBOL_RS07700 (WP_095976806.1, 404 aa), MEBOL_RS24990 (WP_095979811.1, 308 aa)
- IlvB, Acetolactate synthase large subunit (COG0028; EC 2.2.1.6): MEBOL_RS16145 (WP_095978276.1, 594 aa), MEBOL_RS16460 (WP_095978333.1, 594 aa), MEBOL_RS21675 (WP_095979238.1, 599 aa)
- IlvH, Acetolactate synthase small subunit (COG0440; EC 2.2.1.6): MEBOL_RS21670 (WP_095979237.1, 182 aa)
- IlvC, Ketol-acid reductoisomerase (COG0059; EC 1.1.1.86): MEBOL_RS14630 (WP_095978007.1, 332 aa), MEBOL_RS21660 (WP_095979235.1, 341 aa)
- IlvD, Dihydroxyacid dehydratase (COG0129; EC 4.2.1.9): MEBOL_RS05465 (WP_095976416.1, 624 aa)
- LeuA, Isopropylmalate synthase (COG0119; EC 2.3.3.13): MEBOL_RS02400 (WP_095975887.1, 526 aa), MEBOL_RS37005 (WP_245919192.1, 303 aa)
- LeuC, 3-isopropylmalate dehydratase large subunit (COG0065; EC 4.2.1.33): MEBOL_RS02405 (WP_095975888.1, 476 aa)
- LeuD, 3-isopropylmalate dehydratase small subunit (COG0066; EC 4.2.1.33): MEBOL_RS02410 (WP_095975889.1, 191 aa)
- IlvE, Branched-chain amino acid aminotransferase (COG0115; EC 2.6.1.42): MEBOL_RS00950 (WP_095975655.1, 315 aa), MEBOL_RS16195 (WP_095978284.1, 357 aa), MEBOL_RS21665 (WP_095979236.1, 306 aa), MEBOL_RS26030 (WP_095979990.1, 274 aa)
- AspB, Alanine aminotransferase (COG0436; EC 2.6.1.2): MEBOL_RS15450 (WP_095978150.1, 374 aa), MEBOL_RS20335 (WP_095978995.1, 429 aa), MEBOL_RS21615 (WP_095979227.1, 398 aa), MEBOL_RS23145 (WP_095979491.1, 1021 aa), MEBOL_RS23820 (WP_095979605.1, 390 aa), MEBOL_RS25845 (WP_095979956.1, 422 aa), MEBOL_RS37015 (WP_095981820.1, 401 aa), MEBOL_RS38920 (WP_095982150.1, 396 aa)
Not found in this genome: TyrB (COG1448)
